Organism: Ananas comosus
Source: MapMan bin assignment (PLAZA 5.0)

Genes assigned to this bin (7):
Aco000232, Aco009713, Aco026057, Aco028361, Aco028362, LOC109711883, LOC109720663

MapMan bin: Lipid metabolism > phytosterol biosynthesis > phytosterol C4-demethylation complex > sterone ketoreductase component SKR
Identifier: 5.5.2.4
Parent bin: Lipid metabolism > phytosterol biosynthesis > phytosterol C4-demethylation complex
